7,8-dihydroneopterin triphosphate biosynthesis in Halarchaeum rubridurum

Class: Cofactor biosynthesis. Proteins placed by automatic annotation (unreviewed entries).

Sub-pathway: 7,8-dihydroneopterin triphosphate from GTP
Step 1 of 1: GTP cyclohydrolase I (EC 3.5.4.16). Genes: folE (GCM10009017_16920, A0A830FW82)
  GTP + H2O = 7,8-dihydroneopterin 3'-triphosphate + formate + H(+) [RHEA:17473]
